Transferases: transferring one-carbon groups (EC 2.1) in the metabolic network rhea_CLOD6 of Clostridioides difficile (strain 630) (Peptoclostridium difficile)

- 16S rRNA (adenine(1518)-N(6)/adenine(1519)-N(6))-dimethyltransferase: adenosine(1518)/adenosine(1519) in 16S rRNA + 4 S-adenosyl-L-methionine <=> N(6)-dimethyladenosine(1518)/N(6)-dimethyladenosine(1519) in 16S rRNA + 4 S-adenosyl-L-homocysteine [generic compartment 1]. Genes: CD630_35230. EC 2.1.1.182
- methionyl-tRNA formyltransferase: N-formyl-L-methionyl-tRNA(fMet) + (6S)-5,6,7,8-tetrahydrofolate <=> L-methionyl-tRNA(fMet) + (6R)-10-formyltetrahydrofolate [generic compartment 1]. Genes: CD630_25840. EC 2.1.2.9
- tRNA (guanine(37)-N(1))-methyltransferase: guanosine(37) in tRNA + S-adenosyl-L-methionine <=> N(1)-methylguanosine(37) in tRNA + S-adenosyl-L-homocysteine [generic compartment 1]. Genes: CD630_12560. EC 2.1.1.228
- tRNA (guanine(46)-N(7))-methyltransferase: N(7)-methylguanosine(46) in tRNA + S-adenosyl-L-homocysteine <=> guanosine(46) in tRNA + S-adenosyl-L-methionine [generic compartment 1]. Genes: CD630_19420. EC 2.1.1.33
- 23S rRNA (pseudouridine(1915)-N(3))-methyltransferase: pseudouridine(1915) in 23S rRNA + S-adenosyl-L-methionine <=> N(3)-methylpseudouridine(1915) in 23S rRNA + S-adenosyl-L-homocysteine [generic compartment 1]. Genes: CD630_36490. EC 2.1.1.177
- 23S rRNA (adenine(2503)-C(2))-methyltransferase: 2 oxidized [2Fe-2S]-[ferredoxin] + 2-methyladenosine(2503) in 23S rRNA + S-adenosyl-L-homocysteine + 5'-deoxyadenosine + L-methionine <=> 2 reduced [2Fe-2S]-[ferredoxin] + adenosine(2503) in 23S rRNA + 2 S-adenosyl-L-methionine [generic compartment 1]. Genes: CD630_25800. EC 2.1.1.192
- 16S rRNA (cytosine(1402)-N(4))-methyltransferase: cytidine(1402) in 16S rRNA + S-adenosyl-L-methionine <=> N(4)-methylcytidine(1402) in 16S rRNA + S-adenosyl-L-homocysteine [generic compartment 1]. Genes: CD630_26580. EC 2.1.1.199
- 23S rRNA (adenine(2503)-C(2))-methyltransferase: 2 oxidized [2Fe-2S]-[ferredoxin] + 2-methyladenosine(37) in tRNA + S-adenosyl-L-homocysteine + 5'-deoxyadenosine + L-methionine <=> 2 reduced [2Fe-2S]-[ferredoxin] + adenosine(37) in tRNA + 2 S-adenosyl-L-methionine [generic compartment 1]. Genes: CD630_25800. EC 2.1.1.192
- acetyl-CoA carboxytransferase: N(6)-biotinyl-L-lysyl-[protein] + malonyl-CoA <=> N(6)-carboxybiotinyl-L-lysyl-[protein] + acetyl-CoA [generic compartment 1]. Genes: CD630_19370. EC 2.1.3.15
- glycine hydroxymethyltransferase: (6S)-5,6,7,8-tetrahydrofolate + L-serine <=> (6R)-5,10-methylene-5,6,7,8-tetrahydrofolate + glycine + H2O [generic compartment 1]. Genes: CD630_27260. EC 2.1.2.1
- 3-methyl-2-oxobutanoate hydroxymethyltransferase: (6S)-5,6,7,8-tetrahydrofolate + 2-dehydropantoate <=> (6R)-5,10-methylene-5,6,7,8-tetrahydrofolate + 3-methyl-2-oxobutanoate + H2O [generic compartment 1]. Genes: CD630_15130. EC 2.1.2.11
- phosphoribosylaminoimidazolecarboxamide formyltransferase: 5-amino-1-(5-phospho-beta-D-ribosyl)imidazole-4-carboxamide + (6R)-10-formyltetrahydrofolate <=> (6S)-5,6,7,8-tetrahydrofolate + 5-formamido-1-(5-phospho-D-ribosyl)imidazole-4-carboxamide [generic compartment 1]. Genes: CD630_02230. EC 2.1.2.3
- cobalt-precorrin-5B (C(1))-methyltransferase: S-adenosyl-L-homocysteine + Cobalt-precorrin 6 <=> S-adenosyl-L-methionine + Co-precorrin-5B [generic compartment 1]. Genes: CD630_34290. EC 2.1.1.195
- aspartate carbamoyltransferase: L-aspartate + carbamoyl phosphate <=> N-carbamoyl-L-aspartate + H(+) + phosphate [generic compartment 1]. Genes: CD630_01840. EC 2.1.3.2
